L-histidine biosynthesis in Marinobacter salinus

Class: Amino-acid biosynthesis. Proteins placed by automatic annotation (unreviewed entries).

Sub-pathway: L-histidine from 5-phospho-alpha-D-ribose 1-diphosphate
Step 1 of 9: ATP phosphoribosyltransferase (EC 2.4.2.17). Genes: hisG (BKP64_02275, A0A1D9GHH7)
  1-(5-phospho-beta-D-ribosyl)-ATP + diphosphate = 5-phospho-alpha-D-ribose 1-diphosphate + ATP [RHEA:18473]
Step 2 of 9: phosphoribosyl-ATP diphosphatase (EC 3.6.1.31). Genes: hisE (BKP64_17755, A0A1D9GQR1)
  1-(5-phospho-beta-D-ribosyl)-ATP + H2O = 1-(5-phospho-beta-D-ribosyl)-5'-AMP + diphosphate + H(+) [RHEA:22828]
Step 3 of 9: phosphoribosyl-AMP cyclohydrolase (EC 3.5.4.19); phosphoribosyl-ATP diphosphatase (EC 3.6.1.31). Genes: hisI (BKP64_17760, A0A1D9GQG6)
  1-(5-phospho-beta-D-ribosyl)-5'-AMP + H2O = 1-(5-phospho-beta-D-ribosyl)-5-[(5-phospho-beta-D-ribosylamino)methylideneamino]imidazole-4-carboxamide [RHEA:20049]
  1-(5-phospho-beta-D-ribosyl)-ATP + H2O = 1-(5-phospho-beta-D-ribosyl)-5'-AMP + diphosphate + H(+) [RHEA:22828]
Step 4 of 9: 1-(5-phosphoribosyl)-5-[(5-phosphoribosylamino)methylideneamino]imidazole-4-carboxamide isomerase (EC 5.3.1.16). Genes: hisA (BKP64_18715, A0A1D9GQX8)
  1-(5-phospho-beta-D-ribosyl)-5-[(5-phospho-beta-D-ribosylamino)methylideneamino]imidazole-4-carboxamide = 5-[(5-phospho-1-deoxy-D-ribulos-1-ylimino)methylamino]-1-(5-phospho-beta-D-ribosyl)imidazole-4-carboxamide [RHEA:15469]
Step 5 of 9: imidazole glycerol-phosphate synthase (EC 4.3.2.10). Genes: hisF (BKP64_18720, A0A1D9GQZ0)
  5-[(5-phospho-1-deoxy-D-ribulos-1-ylimino)methylamino]-1-(5-phospho-beta-D-ribosyl)imidazole-4-carboxamide + L-glutamine = D-erythro-1-(imidazol-4-yl)glycerol 3-phosphate + 5-amino-1-(5-phospho-beta-D-ribosyl)imidazole-4-carboxamide + L-glutamate + H(+) [RHEA:24793]
Step 5 of 9: imidazole glycerol-phosphate synthase (EC 4.3.2.10); glutaminase (EC 3.5.1.2). Genes: hisH (BKP64_18710, A0A1D9GQV7)
  5-[(5-phospho-1-deoxy-D-ribulos-1-ylimino)methylamino]-1-(5-phospho-beta-D-ribosyl)imidazole-4-carboxamide + L-glutamine = D-erythro-1-(imidazol-4-yl)glycerol 3-phosphate + 5-amino-1-(5-phospho-beta-D-ribosyl)imidazole-4-carboxamide + L-glutamate + H(+) [RHEA:24793]
  L-glutamine + H2O = L-glutamate + NH4(+) [RHEA:15889]
Step 6 of 9: imidazoleglycerol-phosphate dehydratase (EC 4.2.1.19). Genes: hisB (BKP64_18705, A0A1D9GQW9)
  D-erythro-1-(imidazol-4-yl)glycerol 3-phosphate = 3-(imidazol-4-yl)-2-oxopropyl phosphate + H2O [RHEA:11040]
Step 7 of 9: histidinol-phosphate transaminase (EC 2.6.1.9). Genes: hisC (BKP64_02285, A0A1D9GI93), hisC (BKP64_07435, A0A1D9GKG7)
  L-histidinol phosphate + 2-oxoglutarate = 3-(imidazol-4-yl)-2-oxopropyl phosphate + L-glutamate [RHEA:23744]
Step 9 of 9: histidinol dehydrogenase (EC 1.1.1.23). Genes: hisD (BKP64_02280, A0A1D9GHL0)
  L-histidinol + 2 NAD(+) + H2O = L-histidine + 2 NADH + 3 H(+) [RHEA:20641]

Not placed at a step:
Other members. Genes: hisZ (BKP64_01965, A0A1D9GHR5)
